Biotin metabolism - Arvicanthis niloticus (African grass rat)
KEGG pathway anu00780
Organism: Arvicanthis niloticus (African grass rat) (Eukaryotes > Animals > Mammals > Rodents)
Projected from a reference pathway through KEGG orthologs, so not all of it need apply to this organism.
Class: Metabolism > Metabolism of cofactors and vitamins

Reactions
  Malonyl-[acp] methyl ester => 3-Ketoglutaryl-[acp] methyl ester. Malonyl-[acp] methyl ester + Malonyl-[acyl-carrier protein] <=> 3-Ketoglutaryl-[acp] methyl ester + CO2 + Acyl-carrier protein (R10115, EC 2.3.1.179). Catalysed by 3-oxoacyl-[acyl-carrier-protein] synthase II: Oxsm (117705001).
  Glutaryl-[acp] methyl ester => 3-Ketopimeloyl-[acp] methyl ester. Glutaryl-[acp] methyl ester + Malonyl-[acyl-carrier protein] <=> 3-Ketopimeloyl-[acp] methyl ester + CO2 + Acyl-carrier protein (R10119, EC 2.3.1.179). Catalysed by 3-oxoacyl-[acyl-carrier-protein] synthase II: Oxsm.
  Biotin => Biotinyl-5'-AMP. ATP + Biotin <=> Diphosphate + Biotinyl-5'-AMP (R01074, EC 6.3.4.10, 6.3.4.11, 6.3.4.15, 6.3.4.9). Catalysed by biotin---protein ligase: Hlcs (117718128).
  Biotinyl-5'-AMP => Holo-[carboxylase]. Biotinyl-5'-AMP + Apo-[carboxylase] <=> AMP + Holo-[carboxylase] (R05145, EC 6.3.4.10, 6.3.4.11, 6.3.4.15, 6.3.4.9). Catalysed by biotin---protein ligase: Hlcs.
  Biocytin => L-Lysine + Biotin. Biocytin + H2O <=> Biotin + L-Lysine (R01077, EC 3.5.1.12). Catalysed by biotinidase: Btd (117706132).
